Organism: Streptomyces swartbergensis. Proteins placed by automatic annotation (unreviewed entries).

Member: N-acetylmuramic acid 6-phosphate etherase (EC 4.2.1.126). Genes: murQ (CA983_37685, A0A2C9ZLJ1)
  N-acetyl-D-muramate 6-phosphate + H2O = N-acetyl-D-glucosamine 6-phosphate + (R)-lactate [RHEA:26410]

Pathway: N-acetylmuramate degradation (amino-sugar metabolism) in Streptomyces swartbergensis.
